Organism: Lawsonella clevelandensis. Proteins placed by automatic annotation (unreviewed entries).

Sub-pathway: sn-glycerol 3-phosphate from glycerol
Step 1 of 1: glycerol kinase (EC 2.7.1.30). Genes: glpK_1 (LC603019_00798, A0A0M3TBJ1)
  glycerol + ATP = sn-glycerol 3-phosphate + ADP + H(+) [RHEA:21644]

Pathway: glycerol degradation via glycerol kinase pathway (polyol metabolism) in Lawsonella clevelandensis.
